Organism: Podila verticillata NRRL 6337. Proteins placed by automatic annotation (unreviewed entries).

Member: dolichyl-phosphate-mannose--protein mannosyltransferase (EC 2.4.1.109). Genes: MVEG_12150 (A0A086TJ69), MVEG_11290 (A0A086TLD7)
  a di-trans,poly-cis-dolichyl beta-D-mannosyl phosphate + L-seryl-[protein] = 3-O-(alpha-D-mannosyl)-L-seryl-[protein] + a di-trans,poly-cis-dolichyl phosphate + H(+) [RHEA:17377]
  a di-trans,poly-cis-dolichyl beta-D-mannosyl phosphate + L-threonyl-[protein] = 3-O-(alpha-D-mannosyl)-L-threonyl-[protein] + a di-trans,poly-cis-dolichyl phosphate + H(+) [RHEA:53396]
Other members. Genes: MVEG_11793 (A0A086TJM7), MVEG_11698 (A0A086TKL3), MVEG_11304 (A0A086TLF1)

Pathway: protein glycosylation (protein modification) in Podila verticillata NRRL 6337.
